Organism: Scopus umbretta. Proteins placed by automatic annotation (unreviewed entries).

Member: N-acylneuraminate cytidylyltransferase (EC 2.7.7.43). Genes: Cmas (SCOUMB_R05956, A0A7L4HQ30)
  an N-acylneuraminate + CTP = a CMP-N-acyl-beta-neuraminate + diphosphate [RHEA:11344]

Pathway: N-acetylneuraminate metabolism (amino-sugar metabolism) in Scopus umbretta.
